Organism: Glycine max
Source: MapMan bin assignment (MapMan store resource 533)

Genes assigned to this bin (4):
- LOC100787983 (glutamate--tRNA ligase, chloroplastic/mitochondrial)
- LOC100791298 (glutamate--tRNA ligase, cytoplasmic)
- LOC100809656 (glutamate--tRNA ligase, cytoplasmic)
- LOC100810730 (glutamate--tRNA ligase, chloroplastic/mitochondrial)

MapMan bin: Protein biosynthesis > aminoacyl-tRNA synthetase activities > glutamate-tRNA ligase
Identifier: 17.2.7
Parent bin: Protein biosynthesis > aminoacyl-tRNA synthetase activities
